Organism: Mobiluncus mulieris ATCC 35239. Proteins placed by automatic annotation (unreviewed entries).

Member: glucose-1-phosphate adenylyltransferase (EC 2.7.7.27). Genes: glgC (HMPREF0580_1665, E0QS00)
  alpha-D-glucose 1-phosphate + ATP + H(+) = ADP-alpha-D-glucose + diphosphate [RHEA:12120]
Other members. Genes: glgB (HMPREF0580_0796, E0QPI1)

Pathway: glycogen biosynthesis (glycan biosynthesis) in Mobiluncus mulieris ATCC 35239.
